# Aminobenzoate degradation - Serratia bockelmannii K-L0007
KEGG pathway sboc00627
Organism: Serratia bockelmannii K-L0007
The steps and any description are KEGG's general ones. This genome's genes are matched to them by orthology.
Only part of this genome's gene assignments is listed here.
Class: Metabolism > Xenobiotics biodegradation and metabolism

## Reactions
Benzoyl phosphate => Benzoate. Benzoyl phosphate + H2O <=> Benzoate + Orthophosphate (R01421, EC 3.6.1.7). Catalysed by acylphosphatase: yccX (ACSJLU_001757).
